Organism: Oryza sativa ssp. indica
Source: MapMan bin assignment (PLAZA 5.0)

Genes assigned to this bin (11):
OsR498G0102704300.01, OsR498G0306774000.01, OsR498G0510777900.01, OsR498G0713518400.01, OsR498G0511451100.01, OsR498G0101179400.01, OsR498G1221956500.01, OsR498G1222164400.01, OsR498G0305193900.01, OsR498G0306972000.01, OsR498G1019255800.01

MapMan bin: Solute transport > channels > calcium-permeable channel (OSCA)
Identifier: 24.3.7
Parent bin: Solute transport > channels
